TRNA-queuosine biosynthesis in Neobacillus cucumis

Class: tRNA modification. Proteins placed by automatic annotation (unreviewed entries).

Member: preQ1 synthase (EC 1.7.1.13). Genes: queF (CVD27_09295, A0A2N5HJ49)
  7-aminomethyl-7-carbaguanine + 2 NADP(+) = 7-cyano-7-carbaguanine + 2 NADPH + 3 H(+) [RHEA:13409]
Member: tRNA-guanosine(34) preQ1 transglycosylase (EC 2.4.2.29). Genes: tgt (CVD27_26295, A0A2N5H6Z0)
  7-aminomethyl-7-carbaguanine + guanosine(34) in tRNA = 7-aminomethyl-7-carbaguanosine(34) in tRNA + guanine [RHEA:24104]
Member: S-adenosylmethionine:tRNA ribosyltransferase-isomerase (EC 2.4.99.17). Genes: queA (CVD27_26300, A0A2N5H6X6)
  7-aminomethyl-7-carbaguanosine(34) in tRNA + S-adenosyl-L-methionine = epoxyqueuosine(34) in tRNA + adenine + L-methionine + 2 H(+) [RHEA:32155]
Member: epoxyqueuosine reductase (EC 1.17.99.6). Genes: queG (CVD27_21790, A0A2N5H981)
  epoxyqueuosine(34) in tRNA + AH2 = queuosine(34) in tRNA + A + H2O [RHEA:32159]
